A KEGG organism pathway
Organism: Fluviispira sanaruensis (Prokaryotes > Bacteria > Bdellovibrionota > Fluviispira)
The steps and any description are KEGG's general ones. This genome's genes are matched to them by orthology.

Genes:
- JCM31447_24940: undecaprenyl/decaprenyl-phosphate alpha-N-acetylglucosaminyl 1-phosphate transferase [K02851; EC 2.7.8.33, 2.7.8.35]

The pathway described above: Exopolysaccharide biosynthesis - Fluviispira sanaruensis
KEGG pathway sbf00543
Class: Metabolism > Glycan biosynthesis and metabolism
